Organism: Anaerocolumna cellulosilytica. Proteins placed by automatic annotation (unreviewed entries).

Sub-pathway: CDP-diacylglycerol from sn-glycerol 3-phosphate
Step 3 of 3: phosphatidate cytidylyltransferase (EC 2.7.7.41). Genes: acsn021_29990 (A0A6S6R7I7)
  a 1,2-diacyl-sn-glycero-3-phosphate + CTP + H(+) = a CDP-1,2-diacyl-sn-glycerol + diphosphate [RHEA:16229]

Pathway: CDP-diacylglycerol biosynthesis (phospholipid metabolism) in Anaerocolumna cellulosilytica.
